Pentose phosphate pathway in Blastomyces parvus

Class: Carbohydrate degradation. Proteins placed by automatic annotation (unreviewed entries).

Sub-pathway: D-ribose 5-phosphate from D-ribulose 5-phosphate (non-oxidative stage)
Step 1 of 1: ribose-5-phosphate isomerase (EC 5.3.1.6). Genes: GX51_04060 (A0A2B7X3H3)
  aldehydo-D-ribose 5-phosphate = D-ribulose 5-phosphate [RHEA:14657]

Sub-pathway: D-glyceraldehyde 3-phosphate and beta-D-fructose 6-phosphate from D-ribose 5-phosphate and D-xylulose 5-phosphate (non-oxidative stage)
Step 2 of 3: transaldolase (EC 2.2.1.2). Genes: GX51_03213 (A0A2B7X875)
  D-sedoheptulose 7-phosphate + D-glyceraldehyde 3-phosphate = D-erythrose 4-phosphate + beta-D-fructose 6-phosphate [RHEA:17053]

Sub-pathway: D-ribulose 5-phosphate from D-glucose 6-phosphate (oxidative stage)
Step 1 of 3: glucose-6-phosphate dehydrogenase (NADP(+)) (EC 1.1.1.49); glucose-6-phosphate dehydrogenase [NAD(P)(+)] (EC 1.1.1.363). Genes: GX51_04167 (A0A2B7X3F4)
  D-glucose 6-phosphate + NADP(+) = 6-phospho-D-glucono-1,5-lactone + NADPH + H(+) [RHEA:15841]
Step 2 of 3: 6-phosphogluconolactonase (EC 3.1.1.31). Genes: GX51_08063 (A0A2B7WH72)
  6-phospho-D-glucono-1,5-lactone + H2O = 6-phospho-D-gluconate + H(+) [RHEA:12556]
Step 3 of 3: phosphogluconate dehydrogenase (NADP(+)-dependent, decarboxylating) (EC 1.1.1.44). Genes: GX51_05111 (A0A2B7WYA4), GX51_03594 (A0A2B7X5T2)
  6-phospho-D-gluconate + NADP(+) = D-ribulose 5-phosphate + CO2 + NADPH [RHEA:10116]

Sub-pathway: D-xylulose 5-phosphate from D-ribulose 5-phosphate (non-oxidative stage)
Step 1 of 1: ribulose-phosphate 3-epimerase (EC 5.1.3.1). Genes: GX51_08082 (A0A2B7WGK7)
  D-ribulose 5-phosphate = D-xylulose 5-phosphate [RHEA:13677]
